Organism: Rattus norvegicus (translated from human by orthology)
Evidence: text mining, prediction, high-throughput screens or automatic expansion of pathway diagrams; not curated as such by hand

Text-mined or predicted regulation:
- Csnk1e acts on [this gene product] [NetworKIN; PMID 17570479]
- Transcription factors without a cited paper, each regulates transcription of [this gene product]: A0A8I5ZMQ8, E2f4, Egr1, Ets1, Fos, Spi1, Tfap2c [PAZAR, DoRothEA confidence D]; Nrif1 [ReMap, DoRothEA confidence D]

Target: Ddx24
Identifier: A0A8I6AFW4